Organism: Metarhizium album ARSEF 1941. Proteins placed by automatic annotation (unreviewed entries).

Sub-pathway: N-acetyl-alpha-D-glucosamine 1-phosphate from alpha-D-glucosamine 6-phosphate (route I)
Step 1 of 2: glucosamine-phosphate N-acetyltransferase (EC 2.3.1.4). Genes: MAM_04493 (A0A0B2WTU7), MAM_01207 (A0A0B2X2D6)
  D-glucosamine 6-phosphate + acetyl-CoA = N-acetyl-D-glucosamine 6-phosphate + CoA + H(+) [RHEA:10292]
Step 2 of 2: phosphoacetylglucosamine mutase (EC 5.4.2.3). Genes: MAM_06784 (A0A0B2WQP1)
  N-acetyl-alpha-D-glucosamine 1-phosphate = N-acetyl-D-glucosamine 6-phosphate [RHEA:23804]

Sub-pathway: alpha-D-glucosamine 6-phosphate from D-fructose 6-phosphate
Step 1 of 1: glutamine--fructose-6-phosphate transaminase (isomerizing) (EC 2.6.1.16). Genes: MAM_07673 (A0A0B2WNA0)
  D-fructose 6-phosphate + L-glutamine = D-glucosamine 6-phosphate + L-glutamate [RHEA:13237]

Not placed at a step:
Other members. Genes: MAM_00867 (A0A0B2X982)

Pathway: UDP-N-acetyl-alpha-D-glucosamine biosynthesis (nucleotide-sugar biosynthesis) in Metarhizium album ARSEF 1941.
